Glycine biosynthesis in Brevibacterium luteolum

Class: Amino-acid biosynthesis. Proteins placed by automatic annotation (unreviewed entries).

Sub-pathway: glycine from L-serine
Step 1 of 1: glycine hydroxymethyltransferase (EC 2.1.2.1). Genes: glyA (CJ198_05575, A0A2N6PJC0)
  (6R)-5,10-methylene-5,6,7,8-tetrahydrofolate + glycine + H2O = (6S)-5,6,7,8-tetrahydrofolate + L-serine [RHEA:15481]
